Pyridoxine 5'-phosphate biosynthesis in Prosthecochloris vibrioformis

Class: Cofactor biosynthesis. Proteins placed by automatic annotation (unreviewed entries).

Sub-pathway: pyridoxine 5'-phosphate from D-erythrose 4-phosphate
Step 5 of 5: pyridoxine 5'-phosphate synthase (EC 2.6.99.2). Genes: pdxJ (FGF68_06470, A0A5C4RZI3)
  3-amino-2-oxopropyl phosphate + 1-deoxy-D-xylulose 5-phosphate = pyridoxine 5'-phosphate + phosphate + 2 H2O + H(+) [RHEA:15265]
